Organism: Agromyces intestinalis. Proteins placed by automatic annotation (unreviewed entries).

Sub-pathway: 5-phospho-alpha-D-ribose 1-diphosphate from D-ribose 5-phosphate (route I)
Step 1 of 1: ribose-phosphate diphosphokinase (EC 2.7.6.1). Genes: prs (FLP10_13935, A0A5C1YGV8)
  D-ribose 5-phosphate + ATP = 5-phospho-alpha-D-ribose 1-diphosphate + AMP + H(+) [RHEA:15609]

Pathway: 5-phospho-alpha-D-ribose 1-diphosphate biosynthesis (metabolic intermediate biosynthesis) in Agromyces intestinalis.
